MapMan bin: Cellular respiration > oxidative phosphorylation
Species: Solanum tuberosum
Database: MapMan bin assignment (Mercator4 v7, UniTato)
Identifier: 2.4
Parent bin: Cellular respiration
Child terms with annotated genes: Cellular respiration > oxidative phosphorylation > NADH dehydrogenase complex (68); Cellular respiration > oxidative phosphorylation > cytochrome c oxidase complex (43); Cellular respiration > oxidative phosphorylation > alternative NAD(P)H dehydrogenase activities (13); Cellular respiration > oxidative phosphorylation > cytochrome c reductase complex (19); Cellular respiration > oxidative phosphorylation > cytochrome c hemoprotein activity (12); Cellular respiration > oxidative phosphorylation > ATP synthase complex (46)

Cellular respiration > oxidative phosphorylation > NADH dehydrogenase complex (68):
- Soltu.DM.10G006100
- Soltu.DM.09G018880
- Soltu.DM.08G025170
- Soltu.DM.01G049400
- Soltu.DM.01G022040
- Soltu.DM.07G010440
- Soltu.DM.03G020810
- Soltu.DM.11G001660
- Soltu.DM.03G024080
- Sotub04g020450
- Soltu.DM.12G000100
- LOC102590570 (uncharacterized LOC102590570)
- Soltu.DM.08G000090
- Soltu.DM.06G033280
- Soltu.DM.08G000510
- Soltu.DM.12G012270
- Soltu.DM.02G032070
- LOC102590824 (NADH dehydrogenase [ubiquinone] 1 beta subcomplex subunit 2)
- Soltu.DM.09G028050
- Soltu.DM.09G020530
- Soltu.DM.02G030820
- Soltu.DM.06G031250
- Sotub01g039720
- Soltu.DM.02G025390
- Soltu.DM.04G016650
- Soltu.DM.04G032520
- Soltu.DM.03G023310
- Soltu.DM.06G013530
- Soltu.DM.11G009510
- Sotub03g017670
- Soltu.DM.04G004260
- Soltu.DM.02G027590
- Soltu.DM.02G009200
- Soltu.DM.03G020990
- Soltu.DM.04G014760
- Soltu.DM.01G029550
- Soltu.DM.07G026980
- Soltu.DM.11G026490
- Soltu.DM.01G050240
- Soltu.DM.06G013520
- Soltu.DM.02G024920
- Soltu.DM.02G006370
- Soltu.DM.01G008530
- LOC102582643 (uncharacterized LOC102582643)
- Soltu.DM.03G017440
- Soltu.DM.11G008130
- Soltu.DM.08G026890
- Soltu.DM.06G002520
- Soltu.DM.02G021020
- LOC102588074 (NADH dehydrogenase [ubiquinone] 1 beta subcomplex subunit 3-B)
- Soltu.DM.05G019110
- Soltu.DM.07G026320
- Soltu.DM.03G024090
- Soltu.DM.10G015730
- Soltu.DM.05G020230
- Soltu.DM.04G035660
- LOC102587205 (fiber protein Fb11)
- Soltu.DM.11G021920
- Sotub05g015010
- Soltu.DM.05G016450
- LOC102606431 (NADH dehydrogenase [ubiquinone] flavoprotein 2, mitochondrial)
- Soltu.DM.10G000220
- Soltu.DM.05G018770
- Soltu.DM.11G008330
- Sotub01g033530
- Soltu.DM.02G032520
- PGSC0003DMG400010781
- Soltu.DM.10G029300

Cellular respiration > oxidative phosphorylation > cytochrome c oxidase complex (43):
- Soltu.DM.02G006920
- Soltu.DM.03G035520
- Sotub03g027010
- LOC102600245 (uncharacterized LOC102600245)
- Soltu.DM.01G042190
- Soltu.DM.12G010330
- Soltu.DM.01G024900
- Soltu.DM.04G021530
- LOC102587721 (uncharacterized LOC102587721)
- Soltu.DM.12G010870
- Soltu.DM.03G032950
- Soltu.DM.08G004740
- Soltu.DM.01G029530
- Soltu.DM.06G023640
- Sotub06g027300
- Soltu.DM.03G032110
- Soltu.DM.08G014960
- Sotub10g021940
- Soltu.DM.05G000640
- Soltu.DM.11G006390
- Soltu.DM.03G022920
- Soltu.DM.12G006880
- Soltu.DM.11G024720
- Soltu.DM.07G024330
- Soltu.DM.08G023280
- Soltu.DM.08G029030
- Soltu.DM.02G015910
- Soltu.DM.09G007580
- Soltu.DM.10G011980
- Soltu.DM.01G039540
- Soltu.DM.11G008130
- Soltu.DM.04G010620
- Soltu.DM.06G010660
- Soltu.DM.04G030150
- Soltu.DM.01G030120
- Soltu.DM.03G005170
- Soltu.DM.02G033180
- LOC102599311 (cytochrome c oxidase subunit 5C)
- Soltu.DM.02G027140
- Soltu.DM.01G021720
- Soltu.DM.07G001380
- PGSC0003DMG400033058
- Soltu.DM.03G005220

Cellular respiration > oxidative phosphorylation > alternative NAD(P)H dehydrogenase activities (13):
Soltu.DM.01G044430, Soltu.DM.09G011700, Soltu.DM.10G004540, Soltu.DM.07G019200, Soltu.DM.08G020430, Soltu.DM.03G005030, Soltu.DM.07G019160, Soltu.DM.09G000900, Soltu.DM.02G018260, Soltu.DM.06G003100, Soltu.DM.08G020440, Soltu.DM.02G018700, Soltu.DM.08G003380

Cellular respiration > oxidative phosphorylation > cytochrome c reductase complex (19):
- Soltu.DM.12G025600
- Soltu.DM.05G000600
- Soltu.DM.11G021830
- Soltu.DM.09G023460
- Soltu.DM.06G023620
- Soltu.DM.09G023240
- Soltu.DM.06G029720
- Soltu.DM.11G015010
- Soltu.DM.06G012380
- Soltu.DM.02G031040
- Soltu.DM.12G010840
- Soltu.DM.06G002610
- Soltu.DM.02G033980
- Sotub03g021130
- Soltu.DM.06G032950
- PGSC0003DMG400027747
- Soltu.DM.05G014230
- Soltu.DM.08G015490
- PGSC0003DMG400020601

Cellular respiration > oxidative phosphorylation > cytochrome c hemoprotein activity (12):
Soltu.DM.01G042210 Soltu.DM.03G008900 Soltu.DM.03G035310 Soltu.DM.04G003120 Soltu.DM.09G007250 Soltu.DM.09G007920 Soltu.DM.11G011020 Soltu.DM.11G011490 Soltu.DM.11G015930 Soltu.DM.12G027560 Sotub01g018270 Sotub05g018260

Cellular respiration > oxidative phosphorylation > ATP synthase complex (46):
- LOC102585919 (ATP synthase subunit delta', mitochondrial)
- LOC102591542 (uncharacterized LOC102591542)
- LOC102599862 (uncharacterized LOC102599862)
- PGSC0003DMG400002202
- PGSC0003DMG400011781
- PGSC0003DMG400026520
- PGSC0003DMG402006052
- Soltu.DM.01G027540
- Soltu.DM.02G003480
- Soltu.DM.02G026440
- Soltu.DM.02G033750
- Soltu.DM.03G013790
- Soltu.DM.03G029270
- Soltu.DM.03G037670
- Soltu.DM.03G037740
- Soltu.DM.04G002460
- Soltu.DM.04G014720
- Soltu.DM.04G028040
- Soltu.DM.05G004470
- Soltu.DM.05G022170
- Soltu.DM.05G025820
- Soltu.DM.05G026790
- Soltu.DM.06G005500
- Soltu.DM.06G012160
- Soltu.DM.06G021790
- Soltu.DM.06G021890
- Soltu.DM.07G003810
- Soltu.DM.07G009790
- Soltu.DM.08G013630
- Soltu.DM.09G019930
- Soltu.DM.11G006680
- Soltu.DM.11G021020
- Soltu.DM.11G025570
- Soltu.DM.12G008640
- Soltu.DM.12G017540
- Soltu.DM.12G017610
- Soltu.DM.12G025700
- Sotub01g020600
- Sotub01g020610
- Sotub01g047990
- Sotub02g009190
- Sotub05g017870
- Sotub06g017890
- Sotub07g011710
- Sotub08g012900
- Sotub11g013150
